# Protein biosynthesis > ribosome biogenesis > large ribosomal subunit (LSU) > LSU processome > pre-60S ribosomal subunit nuclear export > export factor (ARX1)

Organism: Citrus clementina
Source: MapMan bin assignment (PLAZA 5.0)

Genes assigned to this bin (1):
- LOC18039855 (ERBB-3 BINDING PROTEIN 1)

Identifier: 17.1.2.2.2.2
Parent bin: Protein biosynthesis > ribosome biogenesis > large ribosomal subunit (LSU) > LSU processome > pre-60S ribosomal subunit nuclear export
